# Viral life cycle - HIV-1 - Myotis daubentonii (Daubenton's bat)
KEGG pathway mdt03250
Organism: Myotis daubentonii (Daubenton's bat) (Eukaryotes > Animals > Mammals > Chiroptera)
Projected from a reference pathway through KEGG orthologs, so not all of it need apply to this organism.
Class: Genetic Information Processing > Information processing in viruses

[Interactions and regulation (reference wiring, genes placed by orthology)]
HGS binds TSG101.
132240581 [PPIA] binds TNPO3.
TNPO3 binds CPSF6 group (CPSF6, CPSF7, 132240784 [CPSF6_7], 132242072 [CPSF6_7]).
CPSF6 group binds TNPO3.
TNPO3 binds 132240581 [PPIA].
RAN binds XPO1.
AFF4 binds CDK9 group (CDK9, 132240680 [CDK9], 132240683 [CDK9], 132240685 [CDK9]), CCNT1/CCNT2 and MLLT3/MLLT1.
CDK9 group phosphorylates NELFA group (NELFA, NELFB, NELFCD, 132226589 [COBRA1]) and SUPT4H1 group (SUPT4H1, SUPT5H, 132228376 [SUPT4H1], 132234062 [SUPT4H1], 132234065 [SUPT4H1], 132229597 [SUPT5H]).

[Genes]
FURIN (132222785): furin [K01349; EC 3.4.21.75]
CDK9 (132212413): cyclin-dependent kinase 9 [K02211; EC 2.7.11.22, 2.7.11.23]
132240680: cyclin-dependent kinase 9-like [K02211; EC 2.7.11.22, 2.7.11.23]
132240683: cyclin-dependent kinase 9-like [K02211; EC 2.7.11.22, 2.7.11.23]
132240685: cyclin-dependent kinase 9-like [K02211; EC 2.7.11.22, 2.7.11.23]
132240581: peptidyl-prolyl cis-trans isomerase A-like [K03767; EC 5.2.1.8]
132215670: C-C chemokine receptor type 5-like isoform X1 [K04180]
CXCR4 (132238672): (RefSeq) C-X-C chemokine receptor type 4 [K04189]
EP300 (132226911): histone acetyltransferase p300 isoform X1 [K04498; EC 2.3.1.48]
CREBBP (132233019): CREB-binding protein isoform X1 [K04498; EC 2.3.1.48]
KAT2B (132215603): histone acetyltransferase [K06062; EC 2.3.1.48]
KAT2A (132218644): histone acetyltransferase [K06062; EC 2.3.1.48]
CD4 (132227208): T-cell surface glycoprotein CD4 isoform X1 [K06454]
RAN (132222305): (RefSeq) GTP-binding nuclear protein Ran [K07936]
PIN1 (132235089): peptidyl-prolyl cis-trans isomerase NIMA-interacting 1 [K09578; EC 5.2.1.8]
MAP1B (132233549): microtubule-associated protein 1 [K10429]
MAP1S (132234827): microtubule-associated protein 1 [K10429]
MAP1A (132238312): microtubule-associated protein 1 [K10429]
SMARCB1 (132221992): SWI/SNF-related matrix-associated actin-dependent regulator of chromatin subfamily B member 1 [K11648]
RANBP2 (132230615): E3 SUMO-protein ligase RanBP2-like isoform X1 [K12172; EC 2.3.2.-]
HGS (132219207): hepatocyte growth factor-regulated tyrosine kinase substrate [K12182]
TSG101 (132241041): ESCRT-I complex subunit TSG101 [K12183]
CHMP6 (132219191): charged multivesicular body protein 6 [K12195]
VPS4A (132217412): vacuolar protein-sorting-associated protein 4 [K12196]
VPS4B (132239659): vacuolar protein-sorting-associated protein 4 [K12196]
PDCD6IP (132215656): programmed cell death 6-interacting protein [K12200]
XPO1 (132213316): (RefSeq) exportin-1 isoform X1 [K14290]
NUP153 (132230753): (RefSeq) nuclear pore complex protein Nup153 isoform X1 [K14296]
CPSF6 (132227907): (RefSeq) cleavage and polyadenylation specificity factor subunit 6 isoform X1 [K14398]
132240784: LOW QUALITY PROTEIN: cleavage and polyadenylation specificity factor subunit 6-like [K14398]
CPSF7 (132241571): (RefSeq) cleavage and polyadenylation specificity factor subunit 7 isoform X1 [K14398]
132242072: cleavage and polyadenylation specificity factor subunit 6-like [K14398]
MX2 (132229894): interferon-induced GTP-binding protein Mx [K14754]
MX1 (132229895): interferon-induced GTP-binding protein Mx [K14754]
SUPT4H1 (132218412): (RefSeq) transcription elongation factor SPT4 isoform X1 [K15171]
132228376: transcription elongation factor SPT4-A-like [K15171]
132234062: transcription elongation factor SPT4-A-like [K15171]
132234065: transcription elongation factor SPT4-A-like [K15171]
SUPT5H (132216897): (RefSeq) transcription elongation factor SPT5 isoform X1 [K15172]
132229597: LOW QUALITY PROTEIN: transcription elongation factor SPT5-like [K15172]
NELFA (132222463): negative elongation factor A [K15179]
NELFB (132211749): negative elongation factor B [K15180]
132226589: negative elongation factor B [K15180]
NELFCD (132239192): negative elongation factor C/D [K15181]
AFF4 (132235639): AF4/FMR2 family member 4 [K15185]
MLLT3 (132211876): YEATS domain-containing protein 1/3 [K15187]
MLLT1 (132235125): YEATS domain-containing protein 1/3 [K15187]
CCNT1 (132227518): cyclin T [K15188]
CCNT2 (132238686): cyclin T [K15188]
TNPO3 (132242742): transportin-3 [K15436]
BICD2 (132211778): (RefSeq) protein bicaudal D homolog 2 isoform X1 [K18739]
BICD1 (132227435): (RefSeq) protein bicaudal D homolog 1 isoform X1 [K18739]
132225941: DNA dC->dU-editing enzyme APOBEC-3B-like [K18750; EC 3.5.4.-]
132226943: DNA dC->dU-editing enzyme APOBEC-3C-like [K18750; EC 3.5.4.-]
132226948: DNA dC->dU-editing enzyme APOBEC-3G-like isoform X1 [K18750; EC 3.5.4.-]
132226949: DNA dC->dU-editing enzyme APOBEC-3Ca-like [K18750; EC 3.5.4.-]
132226950: DNA dC->dU-editing enzyme APOBEC-3G-like isoform X1 [K18750; EC 3.5.4.-]
132226952: DNA dC->dU-editing enzyme APOBEC-3G-like [K18750; EC 3.5.4.-]
132226953: DNA dC->dU-editing enzyme APOBEC-3G-like isoform X1 [K18750; EC 3.5.4.-]
132234757: DNA dC->dU-editing enzyme APOBEC3-like [K18750; EC 3.5.4.-]
SAMHD1 (132239588): deoxynucleoside triphosphate triphosphohydrolase SAMHD1 [K22544; EC 3.1.5.-]
PSIP1 (132211898): PC4 and SFRS1-interacting protein [K25057]
SERINC5 (132233476): serine incorporator 5 [K25655]
MDFIC (132242664): MyoD family inhibitor domain-containing protein [K27688]
